Organism: Zea mays
Source: MapMan bin assignment (PLAZA 5.0)

Genes assigned to this bin (2):
- LOC103649783 (protein IWS1 homolog 1)
- LOC100282789 (IWS1 C-terminus family protein)

MapMan bin: RNA biosynthesis > RNA polymerase II-dependent transcription > transcription elongation > SPT6-IWS1 transcription elongation complex > component IWS1
Identifier: 15.3.5.4.2
Parent bin: RNA biosynthesis > RNA polymerase II-dependent transcription > transcription elongation > SPT6-IWS1 transcription elongation complex
